7-cyano-7-deazaguanine biosynthesis in Salsuginibacillus halophilus

Class: Purine metabolism. Proteins placed by automatic annotation (unreviewed entries).

Member: 6-carboxytetrahydropterin synthase (EC 4.1.2.50). Genes: B0H94_105170 (A0A2P8HLC0)
  7,8-dihydroneopterin 3'-triphosphate + H2O = 6-carboxy-5,6,7,8-tetrahydropterin + triphosphate + acetaldehyde + 2 H(+) [RHEA:27966]
Member: 7-carboxy-7-deazaguanine synthase (EC 4.3.99.3). Genes: queE (B0H94_105171, A0A2P8HLC6)
  6-carboxy-5,6,7,8-tetrahydropterin + H(+) = 7-carboxy-7-carbaguanine + NH4(+) [RHEA:27974]
Member: 7-cyano-7-deazaguanine synthase (EC 6.3.4.20). Genes: queC (B0H94_105169, A0A2P8HLC2)
  7-carboxy-7-carbaguanine + NH4(+) + 2 ATP = 7-cyano-7-carbaguanine + 2 AMP + 2 diphosphate + 2 H(+) [RHEA:27982]
